FMN biosynthesis in Oscillochloris trichoides DG-6

Class: Cofactor biosynthesis. Proteins placed by automatic annotation (unreviewed entries).

Sub-pathway: FMN from riboflavin (ATP route)
Step 1 of 1: riboflavin kinase (EC 2.7.1.26); FAD synthase (EC 2.7.7.2). Genes: OSCT_1792 (E1IEP1)
  riboflavin + ATP = FMN + ADP + H(+) [RHEA:14357]
  FMN + ATP + H(+) = FAD + diphosphate [RHEA:17237]
